# Amino sugar and nucleotide sugar metabolism - Streptomyces xanthophaeus
KEGG pathway sxt00520
Organism: Streptomyces xanthophaeus (Prokaryotes > Bacteria > Actinomycetota > Streptomyces)
The steps and any description are KEGG's general ones. This genome's genes are matched to them by orthology.
Class: Metabolism > Glycan biosynthesis and metabolism

## UDP-MurNAc biosynthesis, Fru-6P => UDP-MurNAc (module M00995, complete in this genome)
1) D-Fructose 6-phosphate => D-Glucosamine 6-phosphate. L-Glutamine + D-Fructose 6-phosphate <=> L-Glutamate + D-Glucosamine 6-phosphate (R00768, EC 2.6.1.16). Catalysed by glutamine---fructose-6-phosphate transaminase (isomerizing): KPP03845_106712, glmS_2 (KPP03845_102940), glmS_3 (KPP03845_104535).
2) D-Glucosamine 6-phosphate <=> alpha-D-Glucosamine 1-phosphate. alpha-D-Glucosamine 1-phosphate <=> D-Glucosamine 6-phosphate (R02060, EC 5.4.2.10). Catalysed by phosphoglucosamine mutase: glmM (KPP03845_104531).
3) alpha-D-Glucosamine 1-phosphate => N-Acetyl-alpha-D-glucosamine 1-phosphate. Acetyl-CoA + alpha-D-Glucosamine 1-phosphate <=> CoA + N-Acetyl-alpha-D-glucosamine 1-phosphate (R05332, EC 2.3.1.157). Catalysed by bifunctional UDP-N-acetylglucosamine pyrophosphorylase / glucosamine-1-phosphate N-acetyltransferase: glmU (KPP03845_103225).
4) N-Acetyl-alpha-D-glucosamine 1-phosphate => UDP-N-acetyl-alpha-D-glucosamine. UTP + N-Acetyl-alpha-D-glucosamine 1-phosphate <=> Diphosphate + UDP-N-acetyl-alpha-D-glucosamine (R00416, EC 2.7.7.23). Catalysed by bifunctional UDP-N-acetylglucosamine pyrophosphorylase / glucosamine-1-phosphate N-acetyltransferase: glmU.
5) UDP-N-acetyl-alpha-D-glucosamine => UDP-N-acetyl-3-(1-carboxyvinyl)-D-glucosamine. Phosphoenolpyruvate + UDP-N-acetyl-alpha-D-glucosamine <=> UDP-N-acetyl-3-(1-carboxyvinyl)-D-glucosamine + Orthophosphate (R00660, EC 2.5.1.7). Catalysed by UDP-N-acetylglucosamine 1-carboxyvinyltransferase: murAA (KPP03845_103075), murA (KPP03845_105669).
6) UDP-N-acetyl-3-(1-carboxyvinyl)-D-glucosamine => UDP-N-acetylmuramate. UDP-N-acetylmuramate + NAD+ <=> UDP-N-acetyl-3-(1-carboxyvinyl)-D-glucosamine + NADH + H+ (R03191, EC 1.3.1.98). Catalysed by UDP-N-acetylmuramate dehydrogenase: murB (KPP03845_104468). Alternatively: UDP-N-acetylmuramate + NADP+ <=> UDP-N-acetyl-3-(1-carboxyvinyl)-D-glucosamine + NADPH + H+ (R03192, EC 1.3.1.98). Catalysed by UDP-N-acetylmuramate dehydrogenase: murB.

## GDP-Man biosynthesis, Fru-6P => GDP-Man (module M01000, complete in this genome)
1) D-Fructose 6-phosphate <=> D-Mannose 6-phosphate. D-Mannose 6-phosphate <=> D-Fructose 6-phosphate (R00772, EC 5.3.1.8). Catalysed by mannose-6-phosphate isomerase: manA_2 (KPP03845_103137).
2) D-Mannose 6-phosphate <=> D-Mannose 1-phosphate (R01818, EC 5.4.2.8). Catalysed by phosphomannomutase: algC (KPP03845_103140), KPP03845_104687; mannose-1-phosphate guanylyltransferase / phosphomannomutase: cugP_1 (KPP03845_101582).
3) D-Mannose 1-phosphate <=> GDP-mannose. GTP + D-Mannose 1-phosphate <=> Diphosphate + GDP-mannose (R00885, EC 2.7.7.13). Catalysed by mannose-1-phosphate guanylyltransferase: cugP_2 (KPP03845_103159); mannose-1-phosphate guanylyltransferase / phosphomannomutase: cugP_1.

## UDP-Gal biosynthesis, Gal => UDP-Gal (module M00554, complete in this genome)
1) alpha-D-Galactose => alpha-D-Galactose 1-phosphate. ATP + alpha-D-Galactose <=> ADP + alpha-D-Galactose 1-phosphate (R01092, EC 2.7.1.6). Catalysed by galactokinase: galK_1 (KPP03845_106744).
2) alpha-D-Galactose 1-phosphate <=> UDP-alpha-D-galactose. UDP-glucose + alpha-D-Galactose 1-phosphate <=> D-Glucose 1-phosphate + UDP-alpha-D-galactose (R00955, EC 2.7.7.12). Catalysed by UDPglucose--hexose-1-phosphate uridylyltransferase: galT (KPP03845_106743).

## UDP-Glc biosynthesis, Glc => UDP-Glc (module M00549, partly present)
1) alpha-D-Glucose => alpha-D-Glucose 6-phosphate. ATP + alpha-D-Glucose <=> ADP + alpha-D-Glucose 6-phosphate (R01786, EC 2.7.1.2). Catalysed by glucokinase: glkA_1 (KPP03845_102374), glcK (KPP03845_104200), nanK (KPP03845_105483), glkA_2 (KPP03845_105918). Alternatively: Polyphosphate + alpha-D-Glucose <=> Polyphosphate + alpha-D-Glucose 6-phosphate (R02189, EC 2.7.1.63). Catalysed by polyphosphate glucokinase: ppgK (KPP03845_104825).
2) alpha-D-Glucose 6-phosphate <=> D-Glucose 1-phosphate. Reaction R00959. No gene is listed for this step.
3) D-Glucose 1-phosphate <=> UDP-glucose. UTP + D-Glucose 1-phosphate <=> Diphosphate + UDP-glucose (R00289, EC 2.7.7.9). Catalysed by UTP--glucose-1-phosphate uridylyltransferase: gtaB (KPP03845_103276).

## Further reactions
1,6-Anhydro-N-acetyl-beta-muramate => N-Acetylmuramic acid 6-phosphate. ATP + 1,6-Anhydro-N-acetyl-beta-muramate + H2O <=> ADP + N-Acetylmuramic acid 6-phosphate (R12755, EC 2.7.1.170). Catalysed by anhydro-N-acetylmuramic acid kinase: anmK (KPP03845_100858).
UDP-glucose => UDP-glucuronate. UDP-glucose + H2O + 2 NAD+ <=> UDP-glucuronate + 2 NADH + 2 H+ (R00286, EC 1.1.1.22). Catalysed by UDPglucose 6-dehydrogenase: rkpK (KPP03845_103161).
UDP-glucose <=> UDP-alpha-D-galactose (R00291, EC 5.1.3.2). Catalysed by UDP-glucose 4-epimerase: galE_1 (KPP03845_102760), galE_2 (KPP03845_103236), KPP03845_103450.
D-Glucosamine 6-phosphate => D-Fructose 6-phosphate. D-Glucosamine 6-phosphate + H2O <=> D-Fructose 6-phosphate + Ammonia (R00765, EC 3.5.99.6). Catalysed by glucosamine-6-phosphate deaminase: nagB (KPP03845_105009).
Chitin => N-Acetyl-D-glucosamine. Chitin + H2O <=> N-Acetyl-D-glucosamine + Chitin (R01206, EC 3.2.1.14). Catalysed by chitinase: chtA_2 (KPP03845_106728), endo_I (KPP03845_101647), chiA1_2 (KPP03845_102977), chtA_1 (KPP03845_105113).
N-Acetyl-D-glucosamine 6-phosphate => D-Glucosamine 6-phosphate. N-Acetyl-D-glucosamine 6-phosphate + H2O <=> D-Glucosamine 6-phosphate + Acetate (R02059, EC 3.5.1.25). Catalysed by N-acetylglucosamine-6-phosphate deacetylase: agaA_1 (KPP03845_104199).
N-Acetyl-D-glucosamine => N-Acetyl-D-glucosamine 6-phosphate. Protein N(pi)-phospho-L-histidine + N-Acetyl-D-glucosamine <=> Protein histidine + N-Acetyl-D-glucosamine 6-phosphate (R05199, EC 2.7.1.193). Catalysed by sugar PTS system EIIA component: crr (KPP03845_101587); N-acetylglucosamine PTS system EIICBA or EIICB component: ptsG_4 (KPP03845_106711), ptsG_2 (KPP03845_103027), ptsG_3 (KPP03845_103028).
Chitosan => D-Glucosaminide. Chitosan + H2O <=> D-Glucosaminide + Chitosan (R02833, EC 3.2.1.132). Catalysed by chitosanase: csn (KPP03845_106174).
D-Glucosaminide => D-Glucosamine. D-Glucosamine + D-Glucosaminide <=> D-Glucosaminide + H2O (R01966, EC 3.2.1.165). Catalysed by exo-1,4-beta-D-glucosaminidase: csxA (KPP03845_100436).
Chitin => Chitobiose. Chitin + H2O <=> Chitobiose + Chitin (R02334, EC 3.2.1.14). Catalysed by chitinase: chtA_2, endo_I, chiA1_2, chtA_1.
Chitobiose => N-Acetyl-D-glucosamine. Chitobiose + H2O <=> 2 N-Acetyl-D-glucosamine (R00022, EC 3.2.1.52). Catalysed by beta-N-acetylhexosaminidase: nagZ_1 (KPP03845_102913), nagZ_2 (KPP03845_105008); hexosaminidase: exoI_3 (KPP03845_106668), exoI_1 (KPP03845_100155), KPP03845_102937, exoI_2 (KPP03845_103072).
N-Acetylmuramic acid 6-phosphate <=> N-Acetyl-D-glucosamine 6-phosphate. (R)-Lactate + N-Acetyl-D-glucosamine 6-phosphate <=> N-Acetylmuramic acid 6-phosphate + H2O (R08555, EC 4.2.1.126). Catalysed by N-acetylmuramic acid 6-phosphate etherase: murQ (KPP03845_104234).
N-Acetylmuramate => N-Acetylmuramic acid 6-phosphate. N-Acetylmuramate + Protein N(pi)-phospho-L-histidine <=> N-Acetylmuramic acid 6-phosphate + Protein histidine (R08559, EC 2.7.1.192). Catalysed by sugar PTS system EIIA component: crr.
alpha-D-Glucose 6-phosphate <=> beta-D-Fructose 6-phosphate (R02740, EC 5.3.1.9). Catalysed by glucose-6-phosphate isomerase: pgi (KPP03845_102151).
alpha-D-Glucose 6-phosphate <=> D-Fructose 6-phosphate (R13199, EC 5.3.1.9). Catalysed by glucose-6-phosphate isomerase: pgi.
GDP-L-fucose <=> GDP-4-dehydro-6-deoxy-D-mannose. GDP-L-fucose + NADP+ <=> GDP-4-dehydro-6-deoxy-D-mannose + NADPH + H+ (R05692, EC 1.1.1.271). Catalysed by GDP-L-fucose synthase: fcl (KPP03845_105168).
D-Fructose => D-Fructose 6-phosphate. ATP + D-Fructose <=> ADP + D-Fructose 6-phosphate (R00760, EC 2.7.1.4). Catalysed by fructokinase: scrK_1 (KPP03845_102165).
D-Glucose => alpha-D-Glucose 6-phosphate. Protein N(pi)-phospho-L-histidine + D-Glucose <=> Protein histidine + alpha-D-Glucose 6-phosphate (R02738, EC 2.7.1.199). Catalysed by sugar PTS system EIIA component: crr.

## Other genes on the map
legI (KPP03845_104650): N,N'-diacetyllegionaminic acid synthase [K01654; EC 2.5.1.56]
wbpA (KPP03845_104570): UDP-N-acetyl-D-glucosamine 6-dehydrogenase [K13015; EC 1.1.1.136]
gmd (KPP03845_105169): GDP-mannose 4,6-dehydratase [K01711; EC 4.2.1.47]

## Modules complete in this genome
UDP-Gal biosynthesis, Gal => UDP-Gal (M00554)
UDP-GlcNAc biosynthesis, prokaryotes, Fru-6P => UDP-GlcNAc (M00909)
UDP-MurNAc biosynthesis, Fru-6P => UDP-MurNAc (M00995)
GDP-Man biosynthesis, Fru-6P => GDP-Man (M01000)
